Urea cycle in Molothrus ater

Class: Nitrogen metabolism. Proteins placed by automatic annotation (unreviewed entries).

Sub-pathway: (N(omega)-L-arginino)succinate from L-aspartate and L-citrulline
Step 1 of 1: argininosuccinate synthase (EC 6.3.4.5). Genes: Ass1 (MOLATE_R10513, A0A7L3VJU7)
  L-citrulline + L-aspartate + ATP = 2-(N(omega)-L-arginino)succinate + AMP + diphosphate + H(+) [RHEA:10932]
